Organism: Streptomyces turgidiscabies Car8. Proteins placed by automatic annotation (unreviewed entries).

Sub-pathway: (4-hydroxyphenyl)pyruvate from prephenate (NAD(+) route)
Step 1 of 1: prephenate dehydrogenase (EC 1.3.1.12). Genes: STRTUCAR8_02587 (L7F530)
  prephenate + NAD(+) = 3-(4-hydroxyphenyl)pyruvate + CO2 + NADH [RHEA:13869]

Pathway: L-tyrosine biosynthesis (amino-acid biosynthesis) in Streptomyces turgidiscabies Car8.
